Spermidine biosynthesis in Tepidicaulis marinus

Class: Amine and polyamine biosynthesis. Proteins placed by automatic annotation (unreviewed entries).

Sub-pathway: spermidine from putrescine
Step 1 of 1: spermidine synthase (EC 2.5.1.16). Genes: speE (M2A_1404, A0A081BA37)
  S-adenosyl 3-(methylsulfanyl)propylamine + putrescine = S-methyl-5'-thioadenosine + spermidine + H(+) [RHEA:12721]
